Pathway: Galactose metabolism - Propithecus coquereli (Coquerel's sifaka)
KEGG pathway pcoq00052
Organism: Propithecus coquereli (Coquerel's sifaka) (Eukaryotes > Animals > Mammals > Primates)
Derived from the reference map by orthology, which does not show that the pathway is active here.
Class: Metabolism > Carbohydrate metabolism

## Galactose degradation, Leloir pathway, galactose => alpha-D-glucose-1P (module M00632, complete in this genome)
1. D-Galactose <=> alpha-D-Galactose (R10619, EC 5.1.3.3). Catalysed by aldose 1-epimerase: GALM (105818009).
2. alpha-D-Galactose => alpha-D-Galactose 1-phosphate. ATP + alpha-D-Galactose <=> ADP + alpha-D-Galactose 1-phosphate (R01092, EC 2.7.1.6). Catalysed by galactokinase: GALK1 (105824714).
3. alpha-D-Galactose 1-phosphate + UDP-glucose <=> UDP-alpha-D-galactose + D-Glucose 1-phosphate. UDP-glucose + alpha-D-Galactose 1-phosphate <=> D-Glucose 1-phosphate + UDP-alpha-D-galactose (R00955, EC 2.7.7.12). Catalysed by UDPglucose--hexose-1-phosphate uridylyltransferase: GALT (105820368).
4. UDP-alpha-D-galactose <=> UDP-glucose. UDP-glucose <=> UDP-alpha-D-galactose (R00291, EC 5.1.3.2). Catalysed by UDP-glucose 4-epimerase: GALE (105815686).

## Further reactions
  D-Galactose <=> Galactitol. D-Galactose + NADH + H+ <=> Galactitol + NAD+ (R01093, EC 1.1.1.21). Catalysed by aldehyde reductase: AKR1B1 (105815455), 105815461, AKR1B10 (105815462).
  D-Tagatose 6-phosphate <=> D-Tagatose 1,6-bisphosphate. D-Tagatose 6-phosphate + ATP <=> D-Tagatose 1,6-bisphosphate + ADP (R03236, EC 2.7.1.11). Catalysed by 6-phosphofructokinase 1: PFKM (105805544), PFKL (105824150), PFKP (105826920).
  D-Tagatose 6-phosphate <=> D-Tagatose 1,6-bisphosphate. CTP + D-Tagatose 6-phosphate <=> CDP + D-Tagatose 1,6-bisphosphate (R03237, EC 2.7.1.11). Catalysed by 6-phosphofructokinase 1: PFKM, PFKL, PFKP.
  D-Tagatose 6-phosphate <=> D-Tagatose 1,6-bisphosphate. UTP + D-Tagatose 6-phosphate <=> UDP + D-Tagatose 1,6-bisphosphate (R03238, EC 2.7.1.11). Catalysed by 6-phosphofructokinase 1: PFKM, PFKL, PFKP.
  D-Tagatose 6-phosphate <=> D-Tagatose 1,6-bisphosphate. ITP + D-Tagatose 6-phosphate <=> IDP + D-Tagatose 1,6-bisphosphate (R03239, EC 2.7.1.11). Catalysed by 6-phosphofructokinase 1: PFKM, PFKL, PFKP.
  D-Galactose <=> Galactitol. D-Galactose + NADPH + H+ <=> Galactitol + NADP+ (R01095, EC 1.1.1.21). Catalysed by aldehyde reductase: AKR1B1, 105815461, AKR1B10.
  UDP-alpha-D-galactose => Lactose. UDP-alpha-D-galactose + D-Glucose <=> UDP + Lactose (R00503, EC 2.4.1.22). Catalysed by alpha-lactalbumin: LALBA (105805536); beta-1,4-galactosyltransferase 1: B4GALT1 (105820532); beta-1,4-galactosyltransferase 2: B4GALT2 (105814096).
  Lactose => alpha-D-Glucose + D-Galactose. Lactose + H2O <=> alpha-D-Glucose + D-Galactose (R01678, EC 3.2.1.108, 3.2.1.23). Catalysed by lactase-phlorizin hydrolase: LCT (105815373); beta-galactosidase: GLB1 (105812427).
  alpha-D-Glucose <=> alpha-D-Glucose 6-phosphate. ATP + alpha-D-Glucose <=> ADP + alpha-D-Glucose 6-phosphate (R01786, EC 2.7.1.1, 2.7.1.2). Catalysed by hexokinase: HK1 (105821686), HKDC1 (105821696), HK3 (105823514), HK2 (105826871); glucokinase: GCK (105812466).
  alpha-D-Glucose 6-phosphate <=> alpha-D-Glucose. alpha-D-Glucose 6-phosphate + H2O <=> alpha-D-Glucose + Orthophosphate (R01788, EC 3.1.3.9). Catalysed by glucose-6-phosphatase: G6PC2 (105815560), G6PC1 (105820265), G6PC3 (105822129).
  alpha-D-Galactosyl-(1->3)-1D-myo-inositol <=> D-Galactose + myo-Inositol. alpha-D-Galactosyl-(1->3)-1D-myo-inositol + H2O <=> myo-Inositol + D-Galactose (R01194, EC 3.2.1.22). Catalysed by alpha-galactosidase: GLA (105814939).
  Raffinose => Sucrose. Raffinose + H2O <=> D-Galactose + Sucrose (R01103, EC 3.2.1.22). Catalysed by alpha-galactosidase: GLA.
  Sucrose => D-Glucose + D-Fructose. Sucrose + H2O <=> D-Fructose + D-Glucose (R00801, EC 3.2.1.20). Catalysed by maltase-glucoamylase: MGAM (105814716); lysosomal alpha-glucosidase: GAA (105825318); neutral alpha-glucosidase C: GANC (105814390).
  Melibiose => D-Galactose + D-Glucose. Melibiose + H2O <=> D-Galactose + D-Glucose (R01101, EC 3.2.1.22). Catalysed by alpha-galactosidase: GLA.
  Stachyose => D-Galactose + Raffinose. Stachyose + H2O <=> Raffinose + D-Galactose (R03634, EC 3.2.1.22). Catalysed by alpha-galactosidase: GLA.
  D-Gal alpha 1->6D-Gal alpha 1->6D-Glucose => Melibiose + D-Galactose. D-Gal alpha 1->6D-Gal alpha 1->6D-Glucose + H2O <=> D-Galactose + Melibiose (R05549, EC 3.2.1.22). Catalysed by alpha-galactosidase: GLA.
  D-Glucose 1-phosphate <=> UDP-glucose. UTP + D-Glucose 1-phosphate <=> Diphosphate + UDP-glucose (R00289, EC 2.7.7.9). Catalysed by UTP--glucose-1-phosphate uridylyltransferase: UGP2 (105806140).
  D-Glucose 1-phosphate <=> alpha-D-Glucose 6-phosphate (R00959, EC 5.4.2.2). Catalysed by phosphoglucomutase: PGM1 (105806348); phosphoglucomutase / phosphopentomutase: PGM2 (105810513).
  3-beta-D-Galactosyl-sn-glycerol <=> Glycerol + D-Galactose. 3-beta-D-Galactosyl-sn-glycerol + H2O <=> D-Galactose + Glycerol (R01104, EC 3.2.1.22). Catalysed by alpha-galactosidase: GLA.
  Epimelibiose <=> D-Mannose + D-Galactose. Epimelibiose + H2O <=> D-Mannose + D-Galactose (R01329, EC 3.2.1.22). Catalysed by alpha-galactosidase: GLA.
  Melibiitol <=> D-Sorbitol + D-Galactose. Melibiitol + H2O <=> D-Sorbitol + D-Galactose (R02926, EC 3.2.1.22). Catalysed by alpha-galactosidase: GLA.

## Modules complete in this genome
  Galactose degradation, Leloir pathway, galactose => alpha-D-glucose-1P (M00632)
  UDP-Gal biosynthesis, Gal => UDP-Gal (M00554)
